DNA replication in Thermoanaerobacter thermohydrosulfuricus WC1

Class: Genetic information processing. Proteins placed by automatic annotation (unreviewed entries).

Member: ribonucleoside-diphosphate reductase (EC 1.17.4.1). Genes: TthWC1_1483 (M8CX15)
  a 2'-deoxyribonucleoside 5'-diphosphate + [thioredoxin]-disulfide + H2O = a ribonucleoside 5'-diphosphate + [thioredoxin]-dithiol [RHEA:23252]
